CTP biosynthesis via salvage pathway in Subsaximicrobium wynnwilliamsii

Class: Pyrimidine metabolism. Proteins placed by automatic annotation (unreviewed entries).

Sub-pathway: CTP from cytidine
Step 1 of 3: uridine/cytidine kinase (EC 2.7.1.48). Genes: ESY86_00575 (A0A5C6ZP69)
  uridine + ATP = UMP + ADP + H(+) [RHEA:16825]
  cytidine + ATP = CMP + ADP + H(+) [RHEA:24674]
